Lipopolysaccharide biosynthesis in Avibacterium volantium

Class: Bacterial outer membrane biogenesis. Proteins placed by automatic annotation (unreviewed entries).

Member: 3-deoxy-8-phosphooctulonate synthase (EC 2.5.1.55). Genes: kdsA (NCTC3438_01321, A0A447SRB4)
  D-arabinose 5-phosphate + phosphoenolpyruvate + H2O = 3-deoxy-alpha-D-manno-2-octulosonate-8-phosphate + phosphate [RHEA:14053]
Member: Kdo2-lipid IVA acyltransferase (EC 2.3.1.241). Genes: htrB (NCTC3438_01159, A0A3S4KZK9)
  an alpha-Kdo-(2->4)-alpha-Kdo-(2->6)-lipid IVA + a fatty acyl-[ACP] = an alpha-Kdo-(2->4)-alpha-Kdo-(2->6)-(acyl)-lipid IVA + holo-[ACP] [RHEA:69396]
Member: acyl-Kdo2-lipid IVA acyltransferase (EC 2.3.1.243). Genes: msbB (NCTC3438_01132, A0A3S4GXU9)
  an alpha-Kdo-(2->4)-alpha-Kdo-(2->6)-(acyl)-lipid IVA + a fatty acyl-[ACP] = an alpha-Kdo-(2->4)-alpha-Kdo-(2->6)-lipid A + holo-[ACP] [RHEA:69400]
